Organism: Davidia involucrata
Source: MapMan bin assignment (PLAZA 5.0)

Hydroxymethyltransferase (4):
Dinv19384 Dinv24299 Dinv27199 Dinv38167

MapMan bin: Amino acid metabolism > biosynthesis > serine family > glycine
Identifier: 4.1.4.3
Parent bin: Amino acid metabolism > biosynthesis > serine family
Child terms with annotated genes: Amino acid metabolism > biosynthesis > serine family > glycine > serine hydroxymethyltransferase (SHM) (4)
